Pentose phosphate pathway in Oryza brachyantha

Class: Carbohydrate degradation. Proteins placed by automatic annotation (unreviewed entries).

Sub-pathway: D-ribose 5-phosphate from D-ribulose 5-phosphate (non-oxidative stage)
Step 1 of 1: ribose-5-phosphate isomerase (EC 5.3.1.6). Genes: LOC102721718 (J3LTE4), OB04G15560 (J3LWN1), OB07G13760 (J3MIZ4)
  aldehydo-D-ribose 5-phosphate = D-ribulose 5-phosphate [RHEA:14657]

Sub-pathway: D-glyceraldehyde 3-phosphate and beta-D-fructose 6-phosphate from D-ribose 5-phosphate and D-xylulose 5-phosphate (non-oxidative stage)
Step 2 of 3: transaldolase (EC 2.2.1.2). Genes: OB01G51430 (J3L7D7)
  D-sedoheptulose 7-phosphate + D-glyceraldehyde 3-phosphate = D-erythrose 4-phosphate + beta-D-fructose 6-phosphate [RHEA:17053]

Sub-pathway: D-ribulose 5-phosphate from D-glucose 6-phosphate (oxidative stage)
Step 1 of 3: glucose-6-phosphate dehydrogenase (NADP(+)) (EC 1.1.1.49); glucose-6-phosphate dehydrogenase [NAD(P)(+)] (EC 1.1.1.363). Genes: LOC102719456 (J3LEH2), OB03G25120 (J3LN86), LOC102716585 (J3LPR6), LOC102705153 (J3LZ17), OB07G17950 (J3MK63)
  D-glucose 6-phosphate + NADP(+) = 6-phospho-D-glucono-1,5-lactone + NADPH + H(+) [RHEA:15841]
Step 2 of 3: 6-phosphogluconolactonase (EC 3.1.1.31). Genes: OB09G23810 (A6MD23), LOC102722474 (J3LPT9), LOC102704717 (J3MMS3), OB08G29370 (J3MV06)
  6-phospho-D-glucono-1,5-lactone + H2O = 6-phospho-D-gluconate + H(+) [RHEA:12556]
Step 3 of 3: phosphogluconate dehydrogenase (NADP(+)-dependent, decarboxylating) (EC 1.1.1.44). Genes: LOC102704150 (J3MAP6), OB11G20840 (J3N8E8)
  6-phospho-D-gluconate + NADP(+) = D-ribulose 5-phosphate + CO2 + NADPH [RHEA:10116]

Not placed at a step:
Other members. Genes: OB08G13460 (J3MQG7)
